Clusters of the STRING functional association network
Organism: Shewanella xiamenensis
Each line gives the genes, then the name.

ODR84687.1, ODR85428.1, ODR85429.1, ODR86023.1, ODR86024.1 -> Peptidase M16, C-terminal
menB, menF, ODR85395.1, menC, menH, menD -> Menaquinone biosynthesis
ODR84247.1, ODR85001.1, ODR85252.1, ODR85445.1, ODR85752.1, ODR86595.1, ODR86953.1, ttcA, ODR87132.1, ODR87133.1, ODR88046.1, ODR87134.1, ODR88047.1, ODR87135.1, ODR87136.1, ODR87137.1, ODR87138.1, ODR87139.1 -> Mixed, incl. FixG, C-terminal immunoglobulin-like domain, and Radical SAM, alpha/beta horseshoe
ODR84247.1, ODR85252.1, ODR88046.1, ODR87134.1, ODR88047.1, ODR87135.1, ODR87136.1, ODR87137.1, ODR87138.1, ODR87139.1 -> Mixed, incl. FixG, C-terminal immunoglobulin-like domain, and Respiratory chain
ODR87134.1, ODR87136.1, ODR87137.1, ODR87138.1, ODR87139.1 -> Respiratory chain, and Cytochrome c-like domain
ODR85001.1, ODR85445.1, ODR85752.1, ODR86595.1, ODR86953.1 -> Radical SAM, alpha/beta horseshoe, and DUF465 superfamily
ODR87876.1, ODR84644.1, ODR84645.1, ODR84646.1, ODR84647.1 -> Cytochrome c-like domain superfamily, and Oxidoreductase molybdopterin binding domain
ODR83995.1, ODR83996.1, ODR83997.1, ODR85999.1, ODR86000.1 -> Aerobic electron transport chain, and Oligopeptide transport
ODR87830.1, ODR84650.1, ODR84864.1, ODR85266.1, ODR85743.1, ODR85744.1, ODR85745.1, ODR85746.1, ODR86961.1, ODR86962.1, ODR87436.1 -> Mostly uncharacterized, incl. NYN domain, and Cytochrome c-552/4
ODR87830.1, ODR85743.1, ODR85744.1, ODR85745.1, ODR85746.1 -> Mixed, incl. Cytochrome c-552/4, and Secondary active sulfate transmembrane transporter activity
ODR84536.1, ODR84607.1, ODR84608.1, ODR84609.1, cysQ, ODR85102.1, ODR85103.1, ODR87910.1, ODR85197.1, glpE, moaA-2, ODR85287.1, mobA, moaA, moaC, moaD, ODR85525.1, ODR85526.1, ODR85527.1, ODR85528.1, modC, modB, ODR85921.1, ODR85922.1, cysJ, cysI, cysH, cysD, cysN, ODR86047.1, cysC, cysA, cysW, ODR86120.1, ODR86121.1, ODR86259.1, potA, ODR86261.1, ODR86262.1, ODR86509.1, ODR86549.1, cysQ-2, ODR86697.1, msrP, msrQ, ODR87695.1, ODR87696.1, ODR87697.1, ODR87698.1 -> Mixed, incl. Prosthetic group metabolic process, and Inorganic anion transport
ODR84536.1, ODR85102.1, ODR85103.1, ODR87910.1, moaA-2, ODR85287.1, mobA, moaA, moaC, moaD, ODR85525.1, ODR85526.1, ODR85527.1, ODR85528.1, modC, modB, ODR85921.1, ODR85922.1, ODR86697.1, msrP, msrQ, ODR87695.1, ODR87696.1, ODR87697.1, ODR87698.1 -> Prosthetic group metabolic process, and Molybdate ion transport
ODR84536.1, ODR85102.1, ODR85103.1, ODR87910.1, moaA-2, ODR85287.1, mobA, moaA, moaC, moaD, ODR85525.1, ODR85526.1, ODR85527.1, ODR85528.1, modC, modB, ODR85921.1, ODR85922.1, ODR86697.1 -> Molybdate ion transport, and Prosthetic group metabolic process
ODR85102.1, ODR85103.1, ODR87910.1, moaA-2, ODR85287.1, mobA, moaA, moaC, moaD, ODR85525.1 -> Prosthetic group metabolic process
moaA-2, moaA, moaC, moaD, ODR85525.1 -> GTP 3,8-cyclase activity, and ThiS family
ODR84536.1, ODR85526.1, ODR85527.1, ODR85528.1, modC, modB, ODR85921.1, ODR85922.1 -> Molybdate ion transport
msrP, msrQ, ODR87695.1, ODR87696.1, ODR87697.1, ODR87698.1 -> Mixed, incl. Protein repair, and Nucleobase catabolic process
ODR84607.1, ODR84608.1, ODR84609.1, cysQ, glpE, cysJ, cysI, cysH, cysD, cysN, ODR86047.1, cysC, cysA, cysW, ODR86120.1, ODR86121.1, ODR86259.1, potA, ODR86261.1, ODR86262.1, ODR86549.1, cysQ-2 -> Mixed, incl. Sulfate assimilation, and MetI-like superfamily
glpE, cysJ, cysI, cysH, cysD, cysN, cysC, cysA, cysW, ODR86120.1, ODR86121.1, ODR86549.1 -> Sulfate assimilation, and ABC-type sulfate transporter activity
cysD, cysN, cysC, cysA, cysW, ODR86120.1, ODR86121.1 -> ABC-type sulfate transporter activity, and Sulfate adenylyltransferase complex (ATP)
ODR84607.1, ODR84608.1, ODR84609.1, ODR86259.1, potA, ODR86261.1, ODR86262.1 -> TOBE domain, and MetI-like superfamily
ubiC, ODR86271.1, ODR86514.1, ODR86515.1, ODR86516.1, phhA, ODR86590.1, ODR86592.1, ODR86593.1, ODR86861.1, ODR86862.1, ODR87127.1, ODR87440.1 -> Mixed, incl. Tyrosine metabolism, and Tyrosine biosynthetic process
ODR85091.1, ODR85092.1, ODR87331.1, ODR87332.1, ODR87333.1, ODR87335.1, ODR87336.1, ODR87337.1, ODR87338.1, ODR87339.1, ODR87340.1, ODR87341.1, ODR87342.1, ODR87343.1, ODR87344.1, hypA -> Mixed, incl. ATPase complex, and Nickel cation binding
ODR87335.1, ODR87336.1, ODR87337.1, ODR87338.1, ODR87340.1, ODR87341.1, ODR87342.1, ODR87343.1, ODR87344.1, hypA -> Mixed, incl. Nickel cation binding, and ATPase complex
ODR87341.1, ODR87342.1, ODR87343.1, ODR87344.1, hypA -> Nickel cation binding, and ATPase complex
phhA, ODR86590.1, ODR86592.1, ODR86593.1, ODR86861.1, ODR86862.1 -> L-phenylalanine catabolic process, and Phenol-containing compound metabolic process
ODR85091.1, ODR85092.1, ODR87331.1, ODR87332.1, ODR87333.1 -> Mixed, incl. Putative PepSY TM-like protein, and Long-chain fatty acid transporter activity
ODR83990.1, ODR83991.1, ODR83992.1, ODR84349.1, ODR84350.1, ODR84562.1, macB, ODR84564.1, ODR84659.1, ODR84660.1, ODR84819.1, ODR84820.1, ODR84821.1, ODR85323.1, ODR85324.1, ODR85381.1, ODR85382.1, ODR85383.1, ODR85608.1, ODR85609.1, ODR85614.1, ODR85615.1, ODR85616.1, ODR85617.1, ODR85791.1, ODR85792.1, ODR87954.1, ODR85793.1, tolC, ODR86115.1, ODR86116.1, ODR86117.1, ODR86210.1, ODR86211.1, ODR86214.1, ODR86215.1, ODR86618.1, ODR88001.1, ODR86619.1, ODR86796.1, ODR86797.1, ODR86828.1, ODR86829.1, ODR86830.1, ODR83829.1, ODR83663.1, ODR83830.1, ODR83733.1 -> Mixed, incl. HlyD family secretion protein, and Multidrug efflux transporter AcrB TolC docking domain, DN/DC subdomains
ODR83990.1, ODR83991.1, ODR83992.1, ODR84349.1, ODR84350.1, ODR84562.1, macB, ODR84564.1, ODR84659.1, ODR84660.1, ODR84819.1, ODR84820.1, ODR84821.1, ODR85323.1, ODR85324.1, ODR85381.1, ODR85382.1, ODR85383.1, ODR85608.1, ODR85609.1, ODR85614.1, ODR85615.1, ODR85616.1, ODR85617.1, tolC, ODR86210.1, ODR86211.1, ODR86214.1, ODR86215.1, ODR86796.1, ODR86797.1, ODR86828.1, ODR86829.1, ODR86830.1, ODR83829.1, ODR83663.1, ODR83830.1, ODR83733.1 -> Multidrug efflux transporter AcrB TolC docking domain, DN/DC subdomains, and RND efflux pump, membrane fusion protein
ODR84349.1, ODR84350.1, ODR84562.1, macB, ODR84564.1, ODR84659.1, ODR84660.1, ODR84819.1, ODR84820.1, ODR84821.1, ODR85323.1, ODR85324.1, ODR85381.1, ODR85382.1, ODR85383.1, ODR85608.1, ODR85609.1, tolC, ODR86210.1, ODR86211.1, ODR86214.1, ODR86215.1, ODR86796.1, ODR86797.1, ODR86828.1, ODR86829.1, ODR86830.1, ODR83829.1, ODR83663.1, ODR83830.1, ODR83733.1 -> Multidrug efflux transporter AcrB TolC docking domain, DN/DC subdomains, and RND efflux pump, membrane fusion protein
ODR84349.1, ODR84350.1, ODR84562.1, macB, ODR84564.1, ODR84659.1, ODR84660.1, ODR85323.1, ODR85324.1, ODR85608.1, ODR85609.1, tolC, ODR86210.1, ODR86211.1, ODR86214.1, ODR86215.1, ODR86796.1, ODR86797.1, ODR86828.1, ODR86829.1, ODR86830.1, ODR83829.1, ODR83663.1, ODR83830.1, ODR83733.1 -> RND efflux pump, membrane fusion protein, and Multidrug efflux transporter AcrB TolC docking domain, DN/DC subdomains
ODR84562.1, macB, ODR84564.1, ODR85323.1, ODR85324.1, ODR85608.1, ODR85609.1, tolC, ODR86210.1, ODR86211.1, ODR86214.1, ODR86215.1, ODR86796.1, ODR86797.1, ODR83829.1, ODR83663.1, ODR83830.1, ODR83733.1 -> RND efflux pump, membrane fusion protein, and Efflux transmembrane transporter activity
ODR85323.1, ODR85324.1, ODR85608.1, ODR85609.1, tolC, ODR86210.1, ODR86211.1, ODR86214.1, ODR86215.1, ODR86796.1, ODR86797.1, ODR83733.1 -> MMPL family, and RND efflux pump, membrane fusion protein
ODR85323.1, ODR85324.1, tolC, ODR86210.1, ODR86211.1, ODR83733.1 -> Hydrophobe/amphiphile efflux-1 HAE1, and Outer membrane efflux protein
ODR84562.1, macB, ODR84564.1, ODR83829.1, ODR83663.1, ODR83830.1 -> Mixed, incl. RND efflux system, outer membrane lipoprotein, NodT, and Macrolide export protein MacA, alpha-hairpin domain superfamily
ODR84819.1, ODR84820.1, ODR84821.1, ODR85381.1, ODR85382.1, ODR85383.1 -> Mixed, incl. Heavy metal binding domain, and Cation efflux system CzcA/CusA/SilA/NccA/HelA/CnrA
ODR85791.1, ODR85792.1, ODR87954.1, ODR85793.1, ODR86618.1, ODR88001.1, ODR86619.1 -> Mixed, incl. ABC-2 type transporter, and Membrane fusion protein, biotin-lipoyl like domain
ODR84273.1, ODR84274.1, ODR84275.1, ODR84276.1, ODR84277.1, ODR84278.1, ODR84279.1, ODR84501.1, ODR84502.1, ODR87868.1, ODR86280.1, ODR86985.1, lolD, ODR86987.1, lolA -> Mixed, incl. Lipoprotein transport, and MacB-like periplasmic core domain
ODR86280.1, ODR86985.1, lolD, ODR86987.1, lolA -> Lipoprotein-releasing system transmembrane protein LolC/E, and Lipoprotein localization to membrane
ODR84273.1, ODR84274.1, ODR84275.1, ODR84276.1, ODR84277.1, ODR84279.1 -> Mixed, incl. MacB-like periplasmic core domain, and MacB, ATP-binding domain
